Organism: Homo sapiens
Evidence: text mining, prediction, high-throughput screens or automatic expansion of pathway diagrams; not curated as such by hand

Text-mined or predicted regulation:
MELK (Maternal embryonic leucine zipper kinase) acts on [this gene product] [REACH, RLIMS-P, Sparser; PMID 23283305]
Transcription factors without a cited paper, each regulates transcription of [this gene product]: E2F4, VDR [ARACNe-GTEx, PAZAR, DoRothEA confidence D]; EGR1, ETS1, MITF, TFAP2C, ZNF263 [PAZAR, DoRothEA confidence D]; FOXA1 [ENCODE-proximal, PAZAR, DoRothEA confidence D]; GABPA [ENCODE-proximal]
Phosphorylation at Ser269 by MELK [REACH, RLIMS-P, Sparser; PMID 23283305]
Phosphorylation at Tyr344 by SYK [Li2012]

Target: DBNL
Identifier: Q9UJU6
Protein name: Drebrin-like protein